# Fatty Acid Oxidation (Myristate) (SMP0374691)

Organism: Neisseria elongata subsp. glycolytica ATCC 29315
Category: Metabolite Pathway / Metabolic
Propagated by homology from SMP0001037

## Description
Fatty acid oxidation is also known as beta-oxidation. Fatty acids are an important energy source because they are anhydrous and can be reduced. Fatty acids are good sources of energy as they yield more energy than carbohydrates. The fatty acid oxidation pathway degrades fatty acids into acetyl-CoA under anaerobic and aerobic conditions. Enzymes of this pathway can process short and long chain fatty acids. The first step in the pathway is the conversion of acyl-CoA to enoyl-CoA. The pathway continues in a cycle, each turn removing two carbon atoms from the input acyl-CoA to produce acetyl-CoA. Each turn also produces NADH.

## Reactions among these elements
1. Tetradecanoyl-CoA  + Hydrogen Ion + an oxidized electron-transfer flavoprotein  => Reduced electron-transfer flavoprotein + (2E)-Tetradecenoyl-CoA

## Proteins
Long-chain-fatty-acid--CoA ligase; 3-oxoacyl-[acyl-carrier-protein] synthase 1; Leucine--tRNA ligase

## Genes in the diagram
NEIELOOT_02634, NELON_06050, NEIELOOT_01476, NELON_02565, mreB, leuS

## Compounds and other labels in the diagram
(2E)-Tetradecenoyl-CoA; 3-Hydroxytetradecanoyl-CoA; 3-Oxotetradecanoyl-CoA; Acetyl-CoA; Adenosine monophosphate; Adenosine triphosphate; an oxidized electron-transfer flavoprotein ; Coenzyme A; Fatty acid; Hydrogen Ion; Lauroyl-CoA; Myristic acid; NAD; NADH; Protein; Reduced electron-transfer flavoprotein; Tetradecanoyl-CoA ; Water